# Biosynthesis of siderophore group nonribosomal peptides - Leifsonia shinshuensis
KEGG pathway lse01053
Organism: Leifsonia shinshuensis (Prokaryotes > Bacteria > Actinomycetota > Leifsonia)
The steps and any description are KEGG's general ones. This genome's genes are matched to them by orthology.
Only part of this genome's gene assignments is listed here.
Class: Metabolism > Metabolism of terpenoids and polyketides

Reactions
- Chorismate <=> Isochorismate (R01717, EC 5.4.4.2). Catalysed by menaquinone-specific isochorismate synthase: F1C12_11195.
